NAD(+) biosynthesis in Microcebus murinus

Class: Cofactor biosynthesis. Proteins placed by automatic annotation (unreviewed entries).

Sub-pathway: nicotinamide D-ribonucleotide from 5-phospho-alpha-D-ribose 1-diphosphate and nicotinamide
Step 1 of 1: nicotinamide phosphoribosyltransferase (EC 2.4.2.12). Genes: NAMPT (A0A8B7F207)
  beta-nicotinamide D-ribonucleotide + diphosphate = 5-phospho-alpha-D-ribose 1-diphosphate + nicotinamide + H(+) [RHEA:16149]

Sub-pathway: nicotinate D-ribonucleotide from nicotinate
Step 1 of 1: nicotinate phosphoribosyltransferase (EC 6.3.4.21). Genes: NAPRT (A0A8B7FII7)
  5-phospho-alpha-D-ribose 1-diphosphate + nicotinate + ATP + H2O = nicotinate beta-D-ribonucleotide + ADP + phosphate + diphosphate [RHEA:36163]

Sub-pathway: quinolinate from L-kynurenine
Step 1 of 3: kynurenine 3-monooxygenase (EC 1.14.13.9). Genes: KMO (A0A8C5Y977)
  L-kynurenine + NADPH + O2 + H(+) = 3-hydroxy-L-kynurenine + NADP(+) + H2O [RHEA:20545]
Step 2 of 3: kynureninase (EC 3.7.1.3). Genes: LOC105862101 (A0A8C5XWC4)
  L-kynurenine + H2O = anthranilate + L-alanine + H(+) [RHEA:16813]
  3-hydroxy-L-kynurenine + H2O = 3-hydroxyanthranilate + L-alanine + H(+) [RHEA:25143]
Step 2 of 3: kynureninase (EC 3.7.1.3). Genes: ENSMICG00000017770.3 (A0A8C5V5U2), LOC105862101 (A0A8C5XMZ6)
  3-hydroxy-L-kynurenine + H2O = 3-hydroxyanthranilate + L-alanine + H(+) [RHEA:25143]
  L-kynurenine + H2O = anthranilate + L-alanine + H(+) [RHEA:16813]
Step 3 of 3: 3-hydroxyanthranilate 3,4-dioxygenase (EC 1.13.11.6). Genes: HAAO (A0A8C5UWG1)
  3-hydroxyanthranilate + O2 = (2Z,4Z)-2-amino-3-carboxymuconate 6-semialdehyde [RHEA:17953]

Sub-pathway: nicotinate D-ribonucleotide from quinolinate
Step 1 of 1: nicotinate-nucleotide diphosphorylase (carboxylating) (EC 2.4.2.19). Genes: QPRT (A0A8B7GAX0)
  nicotinate beta-D-ribonucleotide + CO2 + diphosphate = quinolinate + 5-phospho-alpha-D-ribose 1-diphosphate + 2 H(+) [RHEA:12733]

Sub-pathway: deamido-NAD(+) from nicotinate D-ribonucleotide
Step 1 of 1: nicotinate-nucleotide adenylyltransferase (EC 2.7.7.18); nicotinamide-nucleotide adenylyltransferase (EC 2.7.7.1). Genes: NMNAT2 (A0A8C5XII4), NMNAT1 (A0A8C5XV26), NMNAT3 (A0A8C6ELN2)
  nicotinate beta-D-ribonucleotide + ATP + H(+) = deamido-NAD(+) + diphosphate [RHEA:22860]
  beta-nicotinamide D-ribonucleotide + ATP + H(+) = diphosphate + NAD(+) [RHEA:21360]

Sub-pathway: NAD(+) from deamido-NAD(+) (L-Gln route)
Step 1 of 1: NAD(+) synthase (glutamine-hydrolyzing) (EC 6.3.5.1). Genes: NADSYN1 (A0A8C5VA45)
  deamido-NAD(+) + L-glutamine + ATP + H2O = L-glutamate + AMP + diphosphate + NAD(+) + H(+) [RHEA:24384]
